Lysine degradation - Acinetobacter chenhuanii
KEGG pathway achu00310
Organism: Acinetobacter chenhuanii (Prokaryotes > Bacteria > other Gammaproteobacteria > Acinetobacter)
Genes are placed on KEGG's reference pathway by orthology. The organism may not use every step.
Only part of this genome's gene assignments is listed here.
Class: Metabolism > Amino acid metabolism

Reactions:
* Crotonoyl-CoA => (S)-3-Hydroxybutanoyl-CoA. (S)-3-Hydroxybutanoyl-CoA <=> Crotonoyl-CoA + H2O (R03026, EC 4.2.1.17). Catalysed by 3-hydroxyacyl-CoA dehydrogenase / enoyl-CoA hydratase / 3-hydroxybutyryl-CoA epimerase: ABLB96_17890; 3-hydroxyacyl-CoA dehydrogenase / enoyl-CoA hydratase / 3-hydroxybutyryl-CoA epimerase / enoyl-CoA isomerase: fadB (ABLB96_04190).
* (S)-3-Hydroxybutanoyl-CoA <=> Acetoacetyl-CoA. (S)-3-Hydroxybutanoyl-CoA + NAD+ <=> Acetoacetyl-CoA + NADH + H+ (R01975, EC 1.1.1.35). Catalysed by 3-hydroxyacyl-CoA dehydrogenase / enoyl-CoA hydratase / 3-hydroxybutyryl-CoA epimerase: ABLB96_17890; 3-hydroxyacyl-CoA dehydrogenase / enoyl-CoA hydratase / 3-hydroxybutyryl-CoA epimerase / enoyl-CoA isomerase: fadB.
* [Dihydrolipoyllysine-residue succinyltransferase] S-glutaryldihydrolipoyllysine => Glutaryl-CoA. Glutaryl-CoA + Enzyme N6-(dihydrolipoyl)lysine <=> CoA + [Dihydrolipoyllysine-residue succinyltransferase] S-glutaryldihydrolipoyllysine (R02571, EC 2.3.1.61). Catalysed by 2-oxoglutarate dehydrogenase E2 component (dihydrolipoamide succinyltransferase): odhB (ABLB96_17115).
